One subsystem of Path2Models BMID000000140487, a genome-scale metabolic model of Chlamydomonas reinhardtii: 24 reactions and 24 genes.
The model assigns no subsystems; reactions are grouped by the KEGG pathway of their KEGG reaction, so a group may be only a fragment of its pathway. Arrows are two-way because the pipeline did not curate directions.

1. 5-phosphoribosylamine:diphosphate phospho-alpha-D-ribosyltransferase (glutamate-amidating), EC 2.4.2.14
   H2O + L-glutamine zwitterion + 5-phosphoribosyl diphosphate <=> diphosphate(3-) + 5-phosphonato-D-ribosylaminium(1-) + L-glutamate  (intracellular)
   Genes: CHLRE_05g234638v5

2. hydrogen-carbonate:L-glutamine amido-ligase (ADP-forming, carbamate-phosphorylating), EC 6.3.5.5
   H2O + 2 ATP + L-glutamine zwitterion + bicarbonate <=> 2 H(+) + carbamoyl phosphate(2-) + 2 ADP + L-glutamate + phosphate  (intracellular)
   Genes: CHLRE_06g308500v5 or CHLRE_08g358580v5

3. carbamoyl-phosphate:L-aspartate carbamoyltransferase, EC 2.1.3.2
   H(+) + N-carbamoyl-L-aspartate(2-) + phosphate <=> carbamoyl phosphate(2-) + L-aspartate(1-)  (intracellular)
   Genes: CHLRE_02g079700v5

4. IMP:L-aspartate ligase (GDP-forming), EC 6.3.4.4
   H(+) + IMP(2-) + L-aspartate(1-) + GTP <=> 2 H(+) + GDP(2-) + N(6)-(1,2-dicarboxylatoethyl)-AMP(4-) + phosphate  (intracellular)
   Genes: CHLRE_17g734100v5

5. L-aspartate:L-glutamine amido-ligase (AMP-forming), EC 6.3.5.4
   H2O + ATP + L-glutamine zwitterion + L-aspartate(1-) <=> H(+) + diphosphate(3-) + AMP + L-asparagine zwitterion + L-glutamate  (intracellular)
   Genes: CHLRE_01g004300v5

6. L-aspartate:ammonia ligase (AMP-forming), EC 6.3.1.1, 6.3.5.4
   H(+) + diphosphate(3-) + AMP + L-asparagine zwitterion <=> NH4(+) + ATP + L-aspartate(1-)  (intracellular)
   Genes: CHLRE_01g004300v5

7. L-Aspartic acid:oxygen oxidoreductase (deaminating), EC 1.4.3.15, 1.4.3.16, 1.4.3.2
   H2O + dioxygen + L-aspartate(1-) <=> NH4(+) + hydrogen peroxide + oxaloacetate  (intracellular)
   Genes: CHLRE_12g528450v5

8. L-glutamate:NAD+ oxidoreductase (deaminating), EC 1.4.1.2, 1.4.1.3, 1.4.1.4
   H2O + NAD(+) + L-glutamate <=> H(+) + NADH(2-) + NH4(+) + 2-oxoglutarate  (intracellular)
   Genes: CHLRE_05g232150v5 or CHLRE_02g097900v5 or CHLRE_13g592200v5

9. L-Aspartate:2-oxoglutarate aminotransferase, EC 2.6.1.1
   oxaloacetate + L-glutamate <=> 2-oxoglutarate + L-aspartate(1-)  (intracellular)
   Genes: CHLRE_06g257950v5 or CHLRE_09g387726v5 or CHLRE_02g097900v5 or CHLRE_06g284700v5 or CHLRE_10g451950v5

10. L-Alanine:2-oxoglutarate aminotransferase, EC 2.6.1.2
   pyruvate + L-glutamate <=> 2-oxoglutarate + L-alanine zwitterion  (intracellular)
   Genes: CHLRE_06g284700v5 or CHLRE_10g451950v5 or CHLRE_03g182800v5 or CHLRE_06g294650v5 or CHLRE_01g005150v5 or CHLRE_06g257950v5 or CHLRE_09g387726v5 or CHLRE_02g097900v5

11. L-Glutamate:NADP+ oxidoreductase (transaminating), EC 1.4.1.13
   H(+) + 2-oxoglutarate + L-glutamine zwitterion + NADPH <=> NADP(+) + 2 L-glutamate  (intracellular)
   Genes: CHLRE_13g592200v5 or CHLRE_02g097900v5 or CHLRE_05g232150v5

12. L-glutamate:NAD+ oxidoreductase (transaminating), EC 1.4.1.14
   H(+) + NADH(2-) + 2-oxoglutarate + L-glutamine zwitterion <=> NAD(+) + 2 L-glutamate  (intracellular)
   Genes: CHLRE_13g592200v5 or CHLRE_02g097900v5 or CHLRE_05g232150v5

13. L-Glutamate:NADP+ oxidoreductase (deaminating), EC 1.4.1.13, 1.4.1.2, 1.4.1.3, 1.4.1.4
   H2O + NADP(+) + L-glutamate <=> H(+) + NH4(+) + 2-oxoglutarate + NADPH  (intracellular)
   Genes: CHLRE_05g232150v5 or CHLRE_02g097900v5 or CHLRE_13g592200v5

14. L-Glutamate:ammonia ligase (ADP-forming), EC 6.3.1.2
   H(+) + L-glutamine zwitterion + ADP + phosphate <=> NH4(+) + ATP + L-glutamate  (intracellular)
   Genes: CHLRE_12g530650v5 or CHLRE_02g113200v5 or CHLRE_12g530600v5

15. (S)-1-pyrroline-5-carboxylate:NAD+ oxidoreductase, EC 1.5.1.-, 1.5.1.12
   2 H2O + (S)-1-pyrroline-5-carboxylate + NAD(+) <=> H(+) + NADH(2-) + L-glutamate  (intracellular)
   Genes: CHLRE_12g520350v5

16. (S)-1-pyrroline-5-carboxylate:NADP+ oxidoreductase, EC 1.5.1.12
   2 H2O + (S)-1-pyrroline-5-carboxylate + NADP(+) <=> H(+) + NADPH + L-glutamate  (intracellular)
   Genes: CHLRE_12g520350v5

17. L-glutamine:D-fructose-6-phosphate isomerase (deaminating), EC 2.6.1.16
   L-glutamine zwitterion + beta-D-fructofuranose 6-phosphate(2-) <=> 2-ammonio-2-deoxy-D-glucopyranose 6-phosphate(1-) + L-glutamate  (intracellular)
   Genes: CHLRE_08g375500v5

18. L-Glutamine amidohydrolase, EC 1.4.1.13, 1.4.7.1, 3.5.1.2, 3.5.1.38, 4.3.3.6, 6.3.5.4, 6.3.5.5
   H2O + L-glutamine zwitterion <=> NH4(+) + L-glutamate  (intracellular)
   Genes: CHLRE_12g530650v5 or CHLRE_02g113200v5 or CHLRE_12g530600v5

19. L-Asparagine amidohydrolase, EC 3.5.1.1, 3.5.1.38, 3.5.5.4
   NH4(+) + L-aspartate(1-) <=> L-asparagine zwitterion + H2O  (intracellular)
   Genes: CHLRE_01g004300v5

20. L-Alanine:NAD+ oxidoreductase (deaminating), EC 1.4.1.1
   H2O + L-alanine zwitterion + NAD(+) <=> H(+) + NADH(2-) + NH4(+) + pyruvate  (intracellular)
   Genes: CHLRE_03g182800v5 or CHLRE_06g284700v5 or CHLRE_06g294650v5 or CHLRE_01g005150v5 or CHLRE_10g451950v5

21. L-Alanine:glyoxylate aminotransferase, EC 2.6.1.44
   pyruvate + glycine <=> L-alanine zwitterion + glyoxylate  (intracellular)
   Genes: CHLRE_03g182800v5 or CHLRE_06g294650v5 or CHLRE_01g005150v5 or CHLRE_10g451950v5 or CHLRE_06g284700v5

22. L-alanine:oxaloacetate aminotransferase, EC 2.6.1.12
   pyruvate + L-aspartate(1-) <=> L-alanine zwitterion + oxaloacetate  (intracellular)
   Genes: CHLRE_03g182800v5 or CHLRE_06g284700v5 or CHLRE_06g294650v5 or CHLRE_01g005150v5 or CHLRE_10g451950v5

23. L-Citrulline:L-aspartate ligase (AMP-forming), EC 6.3.4.5
   H(+) + diphosphate(3-) + AMP + (N(omega)-L-arginino)succinate(1-) <=> L-citrulline zwitterion + ATP + L-aspartate(1-)  (intracellular)
   Genes: CHLRE_09g416050v5

24. 2-(Nomega-L-arginino)succinate arginine-lyase (fumarate-forming), EC 4.3.2.1
   L-argininium(1+) + fumarate(2-) <=> (N(omega)-L-arginino)succinate(1-)  (intracellular)
   Genes: CHLRE_01g021251v5

Subsystem: Alanine, aspartate and glutamate metabolism